Pathway: Ascorbate and aldarate metabolism - Mycolicibacterium austroafricanum
KEGG pathway maus00053
Organism: Mycolicibacterium austroafricanum (Prokaryotes > Bacteria > Actinomycetota > Mycolicibacterium)
Projected from a reference pathway through KEGG orthologs, so not all of it need apply to this organism.
Only part of this genome's gene assignments is listed here.
Class: Metabolism > Carbohydrate metabolism

Reactions
- D-Glucuronolactone <=> D-Glucarate. D-Glucuronolactone + NAD+ + 2 H2O <=> D-Glucarate + NADH + H+ (R02957, EC 1.2.1.3). Catalysed by aldehyde dehydrogenase (NAD+): JN090_00535, JN090_09010, JN090_10155, JN090_13600, JN090_18745, JN090_20260, JN090_24565, JN090_25620, JN090_26075.
- 2,5-Dioxopentanoate <=> 2-Oxoglutarate. 2,5-Dioxopentanoate + NADP+ + H2O <=> 2-Oxoglutarate + NADPH + H+ (R00264, EC 1.2.1.3). Catalysed by aldehyde dehydrogenase (NAD+): JN090_00535, JN090_09010, JN090_10155, JN090_13600, JN090_18745, JN090_20260, JN090_24565, JN090_25620, JN090_26075.
